NAD(+) biosynthesis in Polyangium spumosum

Class: Cofactor biosynthesis. Proteins placed by automatic annotation (unreviewed entries).

Sub-pathway: iminoaspartate from L-aspartate (oxidase route)
Step 1 of 1: L-aspartate oxidase (EC 1.4.3.16). Genes: nadB (GF068_13695, A0A6N7PSF2)
  L-aspartate + O2 = iminosuccinate + H2O2 [RHEA:25876]

Sub-pathway: nicotinate D-ribonucleotide from nicotinate
Step 1 of 1: nicotinate phosphoribosyltransferase (EC 6.3.4.21). Genes: GF068_01790 (A0A6N7PKB2), GF068_22885 (A0A6N7PRC8)
  5-phospho-alpha-D-ribose 1-diphosphate + nicotinate + ATP + H2O = nicotinate beta-D-ribonucleotide + ADP + phosphate + diphosphate [RHEA:36163]

Sub-pathway: quinolinate from iminoaspartate
Step 1 of 1: quinolinate synthase (EC 2.5.1.72). Genes: nadA (GF068_19800, A0A6N7PRA5)
  iminosuccinate + dihydroxyacetone phosphate = quinolinate + phosphate + 2 H2O + H(+) [RHEA:25888]

Sub-pathway: nicotinate D-ribonucleotide from quinolinate
Step 1 of 1: nicotinate-nucleotide diphosphorylase (carboxylating) (EC 2.4.2.19). Genes: nadC (GF068_15335, A0A6N7PSR9)
  nicotinate beta-D-ribonucleotide + CO2 + diphosphate = quinolinate + 5-phospho-alpha-D-ribose 1-diphosphate + 2 H(+) [RHEA:12733]

Sub-pathway: deamido-NAD(+) from nicotinate D-ribonucleotide
Step 1 of 1: nicotinate-nucleotide adenylyltransferase (EC 2.7.7.18). Genes: nadD (GF068_07450, A0A6N7PNA2)
  nicotinate beta-D-ribonucleotide + ATP + H(+) = deamido-NAD(+) + diphosphate [RHEA:22860]

Sub-pathway: NAD(+) from deamido-NAD(+) (L-Gln route)
Step 1 of 1: NAD(+) synthase (glutamine-hydrolyzing) (EC 6.3.5.1). Genes: nadE (GF068_20055, A0A6N7PTT1)
  deamido-NAD(+) + L-glutamine + ATP + H2O = L-glutamate + AMP + diphosphate + NAD(+) + H(+) [RHEA:24384]
